MapMan bin: Protein homeostasis > proteolysis > protease inhibitor activities > Kunitz protease inhibitor
Species: Cardamine hirsuta
Database: MapMan bin assignment (PLAZA 5.0)
Identifier: 19.4.6.2
Parent bin: Protein homeostasis > proteolysis > protease inhibitor activities

Genes assigned to this bin (9):
CARHR018480, CARHR027960, CARHR065160, CARHR065170, CARHR065180, CARHR066270, CARHR066280, CARHR066380, CARHR262740
